A KEGG organism pathway
Organism: Polystyrenella longa (Prokaryotes > Bacteria > Planctomycetota > Polystyrenella)
The steps and any description are KEGG's general ones. This genome's genes are matched to them by orthology.
Only part of this genome's gene assignments is listed here.

Reaction sequence 1:
1. UMP <=> UDP. ATP + UMP <=> ADP + UDP (R00158, EC 2.7.4.22). Catalysed by uridylate kinase: pyrH (Pla110_39370).
2. UDP <=> UTP. ATP + UDP <=> ADP + UTP (R00156, EC 2.7.4.6). Catalysed by nucleoside-diphosphate kinase: ndk (Pla110_16140).
3. UTP => CTP. ATP + UTP + Ammonia <=> ADP + Orthophosphate + CTP (R00571, EC 6.3.4.2). Catalysed by CTP synthase: pyrG (Pla110_29710). Alternatively: ATP + UTP + L-Glutamine + H2O <=> ADP + Orthophosphate + CTP + L-Glutamate (R00573, EC 6.3.4.2). Catalysed by CTP synthase: pyrG.
4. CTP <=> CDP. ATP + CDP <=> ADP + CTP (R00570, EC 2.7.4.6). Catalysed by nucleoside-diphosphate kinase: ndk.

Reaction sequence 2:
1. L-Glutamine => Carbamoyl phosphate. 2 ATP + L-Glutamine + HCO3- + H2O <=> 2 ADP + Orthophosphate + L-Glutamate + Carbamoyl phosphate (R00575, EC 6.3.5.5). Catalysed by carbamoyl-phosphate synthase large subunit: carB (Pla110_00210); carbamoyl-phosphate synthase small subunit: carA (Pla110_16130).
2. Carbamoyl phosphate => N-Carbamoyl-L-aspartate. Carbamoyl phosphate + L-Aspartate <=> Orthophosphate + N-Carbamoyl-L-aspartate (R01397, EC 2.1.3.2). Catalysed by aspartate carbamoyltransferase catalytic subunit: pyrB (Pla110_31100).
3. N-Carbamoyl-L-aspartate <=> (S)-Dihydroorotate. (S)-Dihydroorotate + H2O <=> N-Carbamoyl-L-aspartate (R01993, EC 3.5.2.3). Catalysed by dihydroorotase: pyrC_1 (Pla110_31090), pyrC_2 (Pla110_31650).
4. (S)-Dihydroorotate <=> Orotate. (S)-Dihydroorotate + NAD+ <=> Orotate + H+ + NADH (R01869, EC 1.3.1.14). Catalysed by dihydroorotate dehydrogenase electron transfer subunit: pyrK (Pla110_21530); dihydroorotate dehydrogenase (NAD+) catalytic subunit: pyrD_1 (Pla110_22860), pyrD_2 (Pla110_26720).
5. Orotate + 5-Phospho-alpha-D-ribose 1-diphosphate <=> Orotidine 5'-phosphate. Orotidine 5'-phosphate + Diphosphate <=> Orotate + 5-Phospho-alpha-D-ribose 1-diphosphate (R01870, EC 2.4.2.10). Catalysed by orotate phosphoribosyltransferase: pyrE (Pla110_00370).
6. Orotidine 5'-phosphate => UMP. Orotidine 5'-phosphate <=> UMP + CO2 (R00965, EC 4.1.1.23). Catalysed by orotidine-5'-phosphate decarboxylase: Pla110_30920.

Reaction sequence 3 (genes listed for only part of it):
1. UDP => dUDP. dUDP + Thioredoxin disulfide + H2O <=> Thioredoxin + UDP (R02018, EC 1.17.4.1). Catalysed by ribonucleoside-diphosphate reductase alpha chain: nrdJ (Pla110_10290).
2. dUDP <=> dUTP. ATP + dUDP <=> ADP + dUTP (R02331, EC 2.7.4.6). Catalysed by nucleoside-diphosphate kinase: ndk.
3. dUTP => dUMP. Reaction R02100.
4. dUMP => dTMP. 5,10-Methylenetetrahydrofolate + dUMP + NADPH + H+ <=> Tetrahydrofolate + dTMP + NADP+ (R06613, EC 2.1.1.148). Catalysed by thymidylate synthase (FAD): thyX (Pla110_00930).
5. dTMP => dTDP. ATP + dTMP <=> ADP + dTDP (R02094, EC 2.7.4.9). Catalysed by dTMP kinase: tmk (Pla110_11660).
6. dTDP <=> dTTP. ATP + dTDP <=> ADP + dTTP (R02093, EC 2.7.4.6). Catalysed by nucleoside-diphosphate kinase: ndk.

Reaction sequence 4:
1. ADP => dADP. dADP + Thioredoxin disulfide + H2O <=> Thioredoxin + ADP (R02017, EC 1.17.4.1). Catalysed by ribonucleoside-diphosphate reductase alpha chain: nrdJ.
2. dADP => dATP. ATP + dADP <=> ADP + dATP (R01137, EC 2.7.4.6). Catalysed by nucleoside-diphosphate kinase: ndk.
3. New starting compound: GDP => dGDP. dGDP + Thioredoxin disulfide + H2O <=> GDP + Thioredoxin (R02019, EC 1.17.4.1). Catalysed by ribonucleoside-diphosphate reductase alpha chain: nrdJ.
4. dGDP => dGTP. ATP + dGDP <=> ADP + dGTP (R01857, EC 2.7.4.6). Catalysed by nucleoside-diphosphate kinase: ndk.
5. New starting compound: CDP => dCDP. dCDP + Thioredoxin disulfide + H2O <=> Thioredoxin + CDP (R02024, EC 1.17.4.1). Catalysed by ribonucleoside-diphosphate reductase alpha chain: nrdJ.
6. dCDP <=> dCTP. ATP + dCDP <=> ADP + dCTP (R02326, EC 2.7.4.6). Catalysed by nucleoside-diphosphate kinase: ndk.
7. New starting compound: UDP => dUDP. Reaction R02018 (nrdJ), as in step 1 of reaction sequence 3.
8. dUDP <=> dUTP. Reaction R02331 (ndk), as in step 2 of reaction sequence 3.

Further reactions:
  UMP => Uridine. UMP + H2O <=> Uridine + Orthophosphate (R00963, EC 3.1.3.5). Catalysed by 5'-nucleotidase: yutF (Pla110_07890); 5'/3'-nucleotidase: surE_1 (Pla110_30410), surE_2 (Pla110_33490).
  dUMP => dUDP. ATP + dUMP <=> ADP + dUDP (R02098, EC 2.7.4.9). Catalysed by dTMP kinase: tmk.
  dUMP => Deoxyuridine. dUMP + H2O <=> Deoxyuridine + Orthophosphate (R02102, EC 3.1.3.5, 3.1.3.89). Catalysed by 5'-nucleotidase: yutF; 5'/3'-nucleotidase: surE_1, surE_2; 5'-nucleotidase: Pla110_44000.
  dTMP => Thymidine. dTMP + H2O <=> Thymidine + Orthophosphate (R01569, EC 3.1.3.5, 3.1.3.89). Catalysed by 5'-nucleotidase: yutF; 5'/3'-nucleotidase: surE_1, surE_2; 5'-nucleotidase: Pla110_44000.
  dTTP => dTMP. dTTP + H2O <=> dTMP + Diphosphate (R11323, EC 3.6.1.9, 3.6.1.-). Catalysed by nucleoside triphosphate diphosphatase: mazG (Pla110_02100); nucleoside triphosphate pyrophosphatase: yhdE (Pla110_37010).
  UTP => UMP. UTP + H2O <=> UMP + Diphosphate (R00662, EC 3.6.1.9, 3.6.1.-). Catalysed by nucleoside triphosphate diphosphatase: mazG; nucleoside triphosphate pyrophosphatase: yhdE.
  CTP => CMP. CTP + H2O <=> CMP + Diphosphate (R00515, EC 3.6.1.9, 3.6.1.-). Catalysed by nucleoside triphosphate diphosphatase: mazG; nucleoside triphosphate pyrophosphatase: yhdE.
  CMP => Cytidine. CMP + H2O <=> Cytidine + Orthophosphate (R00511, EC 3.1.3.5). Catalysed by 5'-nucleotidase: yutF; 5'/3'-nucleotidase: surE_1, surE_2.
  CMP <=> CDP. ATP + CMP <=> ADP + CDP (R00512, EC 2.7.4.25). Catalysed by CMP/dCMP kinase: cmk (Pla110_21670).
  dCMP => Deoxycytidine. dCMP + H2O <=> Deoxycytidine + Orthophosphate (R01664, EC 3.1.3.5, 3.1.3.89). Catalysed by 5'-nucleotidase: yutF; 5'/3'-nucleotidase: surE_1, surE_2; 5'-nucleotidase: Pla110_44000.
  dCMP <=> dCDP. ATP + dCMP <=> ADP + dCDP (R01665, EC 2.7.4.25). Catalysed by CMP/dCMP kinase: cmk.
  2'-Deoxy-5-hydroxymethylcytidine-5'-diphosphate => 2'-Deoxy-5-hydroxymethylcytidine-5'-triphosphate. 2'-Deoxy-5-hydroxymethylcytidine-5'-diphosphate + ATP <=> 2'-Deoxy-5-hydroxymethylcytidine-5'-triphosphate + ADP (R00139, EC 2.7.4.6). Catalysed by nucleoside-diphosphate kinase: ndk.
  dCTP => dUTP. dCTP + H2O <=> dUTP + Ammonia (R02325, EC 3.5.4.13). Catalysed by dCTP deaminase: dcd (Pla110_03830).
  3'-UMP => Uridine. 3'-UMP + H2O <=> Uridine + Orthophosphate (R01877, EC 3.1.3.6). Catalysed by 5'/3'-nucleotidase: surE_1, surE_2.
  3'-CMP => Cytidine. 3'-CMP + H2O <=> Cytidine + Orthophosphate (R02370, EC 3.1.3.6). Catalysed by 5'/3'-nucleotidase: surE_1, surE_2.

Name of this pathway: Pyrimidine metabolism - Polystyrenella longa
KEGG pathway plon00240
Class: Metabolism > Nucleotide metabolism

Modules complete in this genome:
  Pyrimidine ribonucleotide biosynthesis, UMP => UDP/UTP,CDP/CTP (M00052)
